DUMP biosynthesis in Thermoanaerobacter siderophilus SR4

Class: Pyrimidine metabolism. Proteins placed by automatic annotation (unreviewed entries).

Sub-pathway: dUMP from dCTP (dUTP route)
Step 2 of 2: dUTP diphosphatase (EC 3.6.1.23). Genes: dut (ThesiDRAFT1_2305, I9AGJ1)
  dUTP + H2O = dUMP + diphosphate + H(+) [RHEA:10248]
